Target: GCNT2
Organism: Homo sapiens
Evidence: text mining, prediction, high-throughput screens or automatic expansion of pathway diagrams; not curated as such by hand
Identifier: Q8N0V5
Protein name: N-acetyllactosaminide beta-1,6-N-acetylglucosaminyl-transferase

Text-mined or predicted regulation:
- Transcription factors without a cited paper, each regulates transcription of GCNT2: ARID2, ATF2, BACH2, IKZF1, IRF1, KLF6, NFKB2, SIX2, SOX10, SP4 [ReMap, DoRothEA confidence D]; CEBPA, CTCF, E2F1, EGR1, FOS, GATA3, HNF4A, MITF, TFAP2C [PAZAR, DoRothEA confidence D]; GATA1 [ENCODE-proximal]; GATA2, TAL1 [HOCOMOCO, PAZAR, DoRothEA confidence C]; NANOG, POU5F1 [HOCOMOCO, ReMap, DoRothEA confidence C]; NFYB [JASPAR, ReMap, DoRothEA confidence C]; STAT1 [PAZAR, ReMap, DoRothEA confidence B]